Organism: Carpinus fangiana
Source: MapMan bin assignment (PLAZA 5.0)

Genes assigned to this bin (1):
- Cfa024516

MapMan bin: Amino acid metabolism > degradation > branched-chain amino acid > valine > 3-hydroxyisobutyrate dehydrogenase
Identifier: 4.2.7.6.1
Parent bin: Amino acid metabolism > degradation > branched-chain amino acid > valine
